MapMan bin: Lipid metabolism > lipid degradation > triacylglycerol lipase activities > diacyl-/triacylglycerol lipase activities
Species: Hordeum vulgare
Database: MapMan bin assignment (PLAZA 5.0)
Identifier: 5.7.1.2
Parent bin: Lipid metabolism > lipid degradation > triacylglycerol lipase activities
Child terms with annotated genes: Lipid metabolism > lipid degradation > triacylglycerol lipase activities > diacyl-/triacylglycerol lipase activities > lipase (Patatin/SDP) (2); Lipid metabolism > lipid degradation > triacylglycerol lipase activities > diacyl-/triacylglycerol lipase activities > lipase (LIP) (5); Lipid metabolism > lipid degradation > triacylglycerol lipase activities > diacyl-/triacylglycerol lipase activities > lipase (OBL) (6); Lipid metabolism > lipid degradation > triacylglycerol lipase activities > diacyl-/triacylglycerol lipase activities > lipase (ATGL) (1)

Lipid metabolism > lipid degradation > triacylglycerol lipase activities > diacyl-/triacylglycerol lipase activities > lipase (Patatin/SDP) (2):
- Horvu_MOREX_3H01G443500
- Horvu_MOREX_5H01G658300

Lipid metabolism > lipid degradation > triacylglycerol lipase activities > diacyl-/triacylglycerol lipase activities > lipase (LIP) (5):
Horvu_MOREX_2H01G391100 Horvu_MOREX_5H01G273100 Horvu_MOREX_7H01G325900 Horvu_MOREX_7H01G544000 Horvu_MOREX_7H01G544100

Lipid metabolism > lipid degradation > triacylglycerol lipase activities > diacyl-/triacylglycerol lipase activities > lipase (OBL) (6):
Horvu_MOREX_6H01G504700 Horvu_MOREX_7H01G039100 Horvu_MOREX_7H01G195200 Horvu_MOREX_2H01G691800 Horvu_MOREX_1H01G143500 Horvu_MOREX_3H01G097200

Lipid metabolism > lipid degradation > triacylglycerol lipase activities > diacyl-/triacylglycerol lipase activities > lipase (ATGL) (1):
- Horvu_MOREX_2H01G548600
